One subsystem of 1217696.3 (emmamglass/ProbioticsAndWomensHealth), a genome-scale metabolic model of Acinetobacter colistiniresistens: 3 reactions and 3 genes.
The model file names no subsystems; reactions are grouped by the subsystem or pathway that their identifiers have in BiGG, VMH, KEGG or MetaCyc, so a group may be only a fragment of its pathway.
Gene identifiers with a prefix, such as eat:EAT1b_2794, appear to be sequence matches in KEGG and can belong to other species.

1. 1D-myo-Inositol 1-phosphate phosphohydrolase, EC 3.1.3.25
   Inositol 1-phosphate + H2O => L-Inositol + Phosphate  (cytosol)
   Genes: eat:EAT1b_2794 or ahl:AHTJS_01925

2. 1D-myo-Inositol 4-phosphate phosphohydrolase, EC 3.1.3.25
   Inositol 4-phosphate + H2O => Phosphate + L-Inositol  (cytosol)
   Genes: eat:EAT1b_2794 or ahl:AHTJS_01925

3. Inositol-1,3,4,5-Tetrakisphosphate 3-Phosphatase, EC 3.1.3.62
   Inositol 1,3,4,5-tetrakisphosphate + H2O <=> Ins(1,4,5)P3 + Phosphate  (cytosol)
   Genes: fmo:C4N19_07540

Subsystem: Inositol phosphate metabolism